Phospholipid metabolism in Paraburkholderia lycopersici

Class: Lipid metabolism. Proteins placed by automatic annotation (unreviewed entries).

Member: acyl phosphate:glycerol-3-phosphate acyltransferase (EC 2.3.1.275). Genes: plsY (SAMN05421548_10167, A0A1G6GL07)
  an acyl phosphate + sn-glycerol 3-phosphate = a 1-acyl-sn-glycero-3-phosphate + phosphate [RHEA:34075]
Member: phosphate acyltransferase (EC 2.3.1.274). Genes: plsX (SAMN05421548_12171, A0A1G6VPA3)
  a fatty acyl-[ACP] + phosphate = an acyl phosphate + holo-[ACP] [RHEA:42292]
